DNA damage response > nucleotide excision repair (NER) > multi-functional TFIIh complex > core module > subunit TFB5
Secale cereale, MapMan bin assignment (PLAZA 5.0)

Identifier: 14.6.3.2.7
Parent bin: DNA damage response > nucleotide excision repair (NER) > multi-functional TFIIh complex > core module

Genes assigned to this bin (1):
- GWHGASIY033246
